L-lysine biosynthesis via DAP pathway in Marilutibacter maris

Class: Amino-acid biosynthesis. Proteins placed by automatic annotation (unreviewed entries).

Sub-pathway: (S)-tetrahydrodipicolinate from L-aspartate
Step 1 of 4: aspartate kinase (EC 2.7.2.4); homoserine dehydrogenase (EC 1.1.1.3). Genes: C9I47_2775 (A0A2U9T6X4)
  L-aspartate + ATP = 4-phospho-L-aspartate + ADP [RHEA:23776]
  L-homoserine + NADP(+) = L-aspartate 4-semialdehyde + NADPH + H(+) [RHEA:15761]
  L-homoserine + NAD(+) = L-aspartate 4-semialdehyde + NADH + H(+) [RHEA:15757]
Step 2 of 4: aspartate-semialdehyde dehydrogenase (EC 1.2.1.11). Genes: asd (C9I47_1335, A0A2U9TBW1)
  L-aspartate 4-semialdehyde + phosphate + NADP(+) = 4-phospho-L-aspartate + NADPH + H(+) [RHEA:24284]
Step 3 of 4: 4-hydroxy-tetrahydrodipicolinate synthase (EC 4.3.3.7). Genes: dapA (C9I47_2015, A0A2U9THX7)
  L-aspartate 4-semialdehyde + pyruvate = (2S,4S)-4-hydroxy-2,3,4,5-tetrahydrodipicolinate + H2O + H(+) [RHEA:34171]
Step 4 of 4: 4-hydroxy-tetrahydrodipicolinate reductase (EC 1.17.1.8). Genes: dapB (C9I47_1534, A0A2U9T759)
  (S)-2,3,4,5-tetrahydrodipicolinate + NADP(+) + H2O = (2S,4S)-4-hydroxy-2,3,4,5-tetrahydrodipicolinate + NADPH + H(+) [RHEA:35331]
  (S)-2,3,4,5-tetrahydrodipicolinate + NAD(+) + H2O = (2S,4S)-4-hydroxy-2,3,4,5-tetrahydrodipicolinate + NADH + H(+) [RHEA:35323]

Sub-pathway: LL-2,6-diaminopimelate from (S)-tetrahydrodipicolinate (succinylase route)
Step 1 of 3: 2,3,4,5-tetrahydropyridine-2,6-dicarboxylate N-succinyltransferase (EC 2.3.1.117). Genes: dapD (C9I47_1127, A0A2U9T798)
  (S)-2,3,4,5-tetrahydrodipicolinate + succinyl-CoA + H2O = (S)-2-succinylamino-6-oxoheptanedioate + CoA [RHEA:17325]
Step 3 of 3: succinyl-diaminopimelate desuccinylase (EC 3.5.1.18). Genes: dapE (C9I47_1130, A0A2U9T6K1)
  N-succinyl-(2S,6S)-2,6-diaminopimelate + H2O = (2S,6S)-2,6-diaminopimelate + succinate [RHEA:22608]

Sub-pathway: DL-2,6-diaminopimelate from LL-2,6-diaminopimelate
Step 1 of 1: diaminopimelate epimerase (EC 5.1.1.7). Genes: dapF (C9I47_0451, A0A2U9T462)
  (2S,6S)-2,6-diaminopimelate = meso-2,6-diaminopimelate [RHEA:15393]

Not placed at a step:
Other members. Genes: C9I47_0891 (A0A2U9T4U4)
